Organism: Paragemmobacter kunshanensis. Proteins placed by automatic annotation (unreviewed entries).

Sub-pathway: CO(2) and NH(3) from urea (urease route)
Step 1 of 1: urease (EC 3.5.1.5). Genes: ureB (G5V65_12345, A0A6M1TNN4), ureC (G5V65_12320, A0A6M1U2B9), ureA (G5V65_12355, A0A6M1UA57)
  urea + 2 H2O + H(+) = hydrogencarbonate + 2 NH4(+) [RHEA:20557]

Pathway: urea degradation (nitrogen metabolism) in Paragemmobacter kunshanensis.
